LPS lipid A biosynthesis in Luteibacter yeojuensis

Class: Bacterial outer membrane biogenesis. Proteins placed by automatic annotation (unreviewed entries).

Member: UDP-N-acetylglucosamine diphosphorylase (EC 2.7.7.23); glucosamine-1-phosphate N-acetyltransferase (EC 2.3.1.157). Genes: glmU (VI08_08440, A0A0F3KYW7)
  N-acetyl-alpha-D-glucosamine 1-phosphate + UTP + H(+) = UDP-N-acetyl-alpha-D-glucosamine + diphosphate [RHEA:13509]
  alpha-D-glucosamine 1-phosphate + acetyl-CoA = N-acetyl-alpha-D-glucosamine 1-phosphate + CoA + H(+) [RHEA:13725]
Member: glucosamine-1-phosphate N-acetyltransferase (EC 2.3.1.157); UDP-N-acetylglucosamine diphosphorylase (EC 2.7.7.23). Genes: glmU (HBF32_12540, A0A7X5QVX5)
  alpha-D-glucosamine 1-phosphate + acetyl-CoA = N-acetyl-alpha-D-glucosamine 1-phosphate + CoA + H(+) [RHEA:13725]
  N-acetyl-alpha-D-glucosamine 1-phosphate + UTP + H(+) = UDP-N-acetyl-alpha-D-glucosamine + diphosphate [RHEA:13509]
Member: UDP-3-O-(3-hydroxymyristoyl)glucosamine N-acyltransferase (EC 2.3.1.191). Genes: lpxD (VI08_06125, A0A0F3L1C5), lpxD (HBF32_15760, A0A7X5QWX1)
  a UDP-3-O-[(3R)-3-hydroxyacyl]-alpha-D-glucosamine + a (3R)-hydroxyacyl-[ACP] = a UDP-2-N,3-O-bis[(3R)-3-hydroxyacyl]-alpha-D-glucosamine + holo-[ACP] + H(+) [RHEA:53836]
Member: lipid-A-disaccharide synthase (EC 2.4.1.182). Genes: lpxB (VI08_06110, A0A0F3KYC0), lpxB (HBF32_15775, A0A7X5QX38)
  a lipid X + a UDP-2-N,3-O-bis[(3R)-3-hydroxyacyl]-alpha-D-glucosamine = a lipid A disaccharide + UDP + H(+) [RHEA:67828]
